# Riboflavin metabolism - Ochotona curzoniae (black-lipped pika)
KEGG pathway ocz00740
Organism: Ochotona curzoniae (black-lipped pika) (Eukaryotes > Animals > Mammals > Lagomorpha)
The steps and any description are KEGG's general ones. This genome's genes are matched to them by orthology.
Class: Metabolism > Metabolism of cofactors and vitamins

Reactions
* Riboflavin => FMN. ATP + Riboflavin <=> ADP + FMN (R00549, EC 2.7.1.26). Catalysed by riboflavin kinase: RFK (121162032).
* FMN => FAD. ATP + FMN <=> Diphosphate + FAD (R00161, EC 2.7.7.2). Catalysed by FAD synthetase: FLAD1 (121168552).
* FMN => Riboflavin. FMN + H2O <=> Riboflavin + Orthophosphate (R00548, EC 3.1.3.2). Catalysed by tartrate-resistant acid phosphatase type 5: ACP5 (121160497); lysosomal acid phosphatase: ACP2 (121156461).
* FAD => FMN. FAD + H2O <=> AMP + FMN (R00160, EC 3.6.1.9). Catalysed by ectonucleotide pyrophosphatase/phosphodiesterase family member 1/3: ENPP1 (121145991), ENPP3 (121146260).
